MapMan bin: 12 > 3 > 5 > 1 > 10 > 2
Species: Solanum tuberosum
Database: MapMan bin assignment (Mercator4 v7, UniTato)
Identifier: 12.3.5.1.10.2
Parent bin: 12 > 3 > 5 > 1 > 10

Genes assigned to this bin (2):
- PGSC0003DMG402008641
- Soltu.DM.03G010360
